A KEGG organism pathway
Organism: Actinoplanes oblitus (Prokaryotes > Bacteria > Actinomycetota > Actinoplanes)
The steps and any description are KEGG's general ones. This genome's genes are matched to them by orthology.
Only part of this genome's gene assignments is listed here.

Reactions:
L-4-Hydroxyphenylglycine + L-Arginine + L-Serine => Nocardicin G. 5 ATP + 3 L-4-Hydroxyphenylglycine + L-Arginine + L-Serine + H2O <=> 5 AMP + 5 Diphosphate + Nocardicin G + L-4-Hydroxyphenylglycyl-L-arginine (R10880). Catalysed by MbtH protein: ACTOB_003874, ACTOB_003892, ACTOB_006420, ACTOB_006488.
L-Aspartate => 4-Phospho-L-aspartate. ATP + L-Aspartate <=> ADP + 4-Phospho-L-aspartate (R00480, EC 2.7.2.4). Catalysed by aspartate kinase: ACTOB_008462.
Sulfate => Adenylyl sulfate. ATP + Sulfate <=> Diphosphate + Adenylyl sulfate (R00529, EC 2.7.7.4). Catalysed by sulfate adenylyltransferase subunit 1: cysN (ACTOB_008119); sulfate adenylyltransferase subunit 2: cysD (ACTOB_008120); sulfate adenylyltransferase: cysC (ACTOB_000753).
Pyruvate + L-Aspartate 4-semialdehyde => (2S,4S)-4-Hydroxy-2,3,4,5-tetrahydrodipicolinate. L-Aspartate 4-semialdehyde + Pyruvate <=> (2S,4S)-4-Hydroxy-2,3,4,5-tetrahydrodipicolinate + H2O (R10147, EC 4.3.3.7). Catalysed by 4-hydroxy-tetrahydrodipicolinate synthase: ACTOB_004592, dapA (ACTOB_007480).
(2S,4S)-4-Hydroxy-2,3,4,5-tetrahydrodipicolinate => 2,3,4,5-Tetrahydrodipicolinate. 2,3,4,5-Tetrahydrodipicolinate + NAD+ + H2O <=> (2S,4S)-4-Hydroxy-2,3,4,5-tetrahydrodipicolinate + NADH + H+ (R04198, EC 1.17.1.8). Catalysed by 4-hydroxy-tetrahydrodipicolinate reductase: dapB (ACTOB_007486).
(2S,4S)-4-Hydroxy-2,3,4,5-tetrahydrodipicolinate => 2,3,4,5-Tetrahydrodipicolinate. 2,3,4,5-Tetrahydrodipicolinate + NADP+ + H2O <=> (2S,4S)-4-Hydroxy-2,3,4,5-tetrahydrodipicolinate + NADPH + H+ (R04199, EC 1.17.1.8). Catalysed by 4-hydroxy-tetrahydrodipicolinate reductase: dapB.
L-Tyrosine + 4-Hydroxyphenylglyoxylate => L-4-Hydroxyphenylglycine + 3-(4-Hydroxyphenyl)pyruvate. 4-Hydroxyphenylglyoxylate + L-Tyrosine <=> L-4-Hydroxyphenylglycine + 3-(4-Hydroxyphenyl)pyruvate (R06626, EC 2.6.1.103). Catalysed by (S)-3,5-dihydroxyphenylglycine transaminase: ACTOB_006419, ACTOB_006462.
3-(4-Hydroxyphenyl)pyruvate => (S)-4-Hydroxymandelate. 3-(4-Hydroxyphenyl)pyruvate + Oxygen <=> (S)-4-Hydroxymandelate + CO2 (R06632, EC 1.13.11.46). Catalysed by 4-hydroxymandelate synthase: hppD (ACTOB_006460).
(S)-4-Hydroxymandelate => 4-Hydroxyphenylglyoxylate. (S)-4-Hydroxymandelate + Oxygen <=> 4-Hydroxyphenylglyoxylate + Hydrogen peroxide (R06633, EC 1.1.3.46). Catalysed by 4-hydroxymandelate oxidase: ACTOB_006465.

Other genes on the map:
ACTOB_001521: aspartate-semialdehyde dehydrogenase [K00133; EC 1.2.1.11]
ACTOB_008461: aspartate-semialdehyde dehydrogenase [K00133; EC 1.2.1.11]

Name of this pathway: Monobactam biosynthesis - Actinoplanes oblitus
KEGG pathway aou00261
Class: Metabolism > Biosynthesis of other secondary metabolites
